MapMan bin: Protein modification > phosphorylation > TKL protein kinase superfamily > receptor-like protein kinase (RLCK-IV)
Species: Arabidopsis thaliana
Database: MapMan bin assignment (MapMan store resource 532)
Identifier: 18.4.1.34
Parent bin: Protein modification > phosphorylation > TKL protein kinase superfamily

Genes assigned to this bin (3):
- CRCK3 (calmodulin-binding receptor-like cytoplasmic kinase 3)
- CRCK1 (calmodulin-binding receptor-like cytoplasmic kinase 1)
- CRCK2 (calmodulin-binding receptor-like cytoplasmic kinase 2)
